Thymidylate biosynthesis in Cylindrospermopsis raciborskii N8

Genome GCF_018139025.1 (Cyanobacteriota); 3 of 7 orthologous groups present.

- Dcd, dCTP deaminase (COG0717; EC 3.5.4.13): J9B92_RS06390 (WP_006277145.1, 198 aa)
  dCTP + H2O + H(+) = dUTP + NH4(+)
- ThyA, Thymidylate synthase (COG0207; EC 2.1.1.45): J9B92_RS05175 (WP_141303192.1, 510 aa)
  dUMP + (6R)-5,10-methylene-5,6,7,8-tetrahydrofolate = 7,8-dihydrofolate + dTMP
- Tmk, Thymidylate kinase (COG0125; EC 2.7.4.9): J9B92_RS01020 (WP_006279047.1, 216 aa)
  dTMP + ATP = dTDP + ADP
Not found in this genome: NrdD (COG1328), Dut (COG0756), Dut2 (COG4508), ThyX (COG1351)
